One subsystem of Gut microbiome atlas model msp_0607, a genome-scale metabolic model of unclassified Prevotellaceae (metagenomic species pangenome msp_0607): 7 reactions.
The model file names no subsystems; reactions are grouped by the subsystem or pathway that their identifiers have in BiGG, VMH, KEGG or MetaCyc, so a group may be only a fragment of its pathway.

reaction | equation | compartment | EC | gene rule | PMID
Propinol adenylate:CoA ligase (AMP-forming) | CoA + Propionyladenylate => AMP + Propionyl-CoA | cytosol | 6.2.1.1, 6.2.1.17 | - | -
acetyl-CoA:phosphate acetyltransferase | Phosphate + H+ + Propionyl-CoA <=> CoA + Propionyl phosphate | cytosol | 2.3.1.8 | - | -
Propanoyl-CoA:(acceptor) 2,3-oxidoreductase | Propionyl-CoA + Electron-transferring flavoprotein <=> Acrylyl-CoA + Reduced electron-transferring flavoprotein | cytosol | 1.3.99.3 | - | -
2-Hydroxybutyrate:NAD+ oxidoreductase | NADH + H+ + 2-Oxobutyrate => NAD + 2-Hydroxybutyrate | cytosol | 1.1.1.27 | - | -
Propanoate:CoA ligase (AMP-forming) | PPi + Propionyladenylate => ATP + H+ + Propionate | cytosol | 6.2.1.1, 6.2.1.17 | - | -
Acetoacetyl-CoA:acetate CoA-transferase | Acetate + Acetoacetyl-CoA <=> Acetyl-CoA + Acetoacetate | cytosol | 2.8.3.8 | - | -
Acetyl-CoA:formate C-acetyltransferase | CoA + 2-Oxobutyrate => Formate + Propionyl-CoA | cytosol | 2.3.1.54 | - | -

Subsystem: Propanoate metabolism